Molybdopterin biosynthesis in Pseudoclostridium thermosuccinogenes DSM 5807

Genome GCF_002896855.1 (Clostridia); 3 of 12 orthologous groups present.

- ModA, ABC-type molybdate transport system, periplasmic component (COG0725): CDO33_RS05205 (WP_242973955.1, 265 aa)
- ModB, ABC-type molybdate transport system, permease component (COG4149): CDO33_RS05210 (WP_103082741.1, 222 aa)
- ThiF, Molybdopterin biosynthesis adenylyltransferase (COG0476; EC 2.7.7.80): CDO33_RS02630 (WP_103083132.1, 453 aa)
  [molybdopterin-synthase sulfur-carrier protein]-C-terminal Gly-Gly + ATP + H(+) = [molybdopterin-synthase sulfur-carrier protein]-C-terminal Gly-Gly-AMP + diphosphate
Not found in this genome: ModC (COG4148), MoaA (COG2896), MoaC (COG0315), MoaE (COG0314), MoaD (COG1977), MobA (COG0746), MobB (COG1763), MoeA (COG0303), MoaB (COG0521)
